Organism: Sparus aurata. Proteins placed by automatic annotation (unreviewed entries).

Sub-pathway: hypotaurine from L-cysteine
Step 1 of 2: cysteine dioxygenase (EC 1.13.11.20). Genes: cdo1 (A0A671U917)
  L-cysteine + O2 = 3-sulfino-L-alanine + H(+) [RHEA:20441]

Pathway: taurine biosynthesis (organosulfur biosynthesis) in Sparus aurata.
